Methylglyoxal degradation in Pseudoponticoccus marisrubri

Class: Secondary metabolite metabolism. Proteins placed by automatic annotation (unreviewed entries).

Sub-pathway: (R)-lactate from methylglyoxal
Step 2 of 2: hydroxyacylglutathione hydrolase (EC 3.1.2.6). Genes: gloB (AVJ23_16355, A0A0W7WGI3)
  an S-(2-hydroxyacyl)glutathione + H2O = a 2-hydroxy carboxylate + glutathione + H(+) [RHEA:21864]
